Acetyl-CoA biosynthesis in Pseudocercospora eumusae

Class: Metabolic intermediate biosynthesis. Proteins placed by automatic annotation (unreviewed entries).

Sub-pathway: acetyl-CoA from acetate
Step 1 of 2: acetate kinase (EC 2.7.2.1). Genes: AC578_9461 (A0A139GYJ5)
  acetate + ATP = acetyl phosphate + ADP [RHEA:11352]
